# Glyoxylate and dicarboxylate metabolism - Pseudoalteromonas piscicida
KEGG pathway ppis00630
Organism: Pseudoalteromonas piscicida (Prokaryotes > Bacteria > other Gammaproteobacteria > Pseudoalteromonas)
The steps and any description are KEGG's general ones. This genome's genes are matched to them by orthology.
Class: Metabolism > Carbohydrate metabolism

[Glyoxylate cycle (module M00012, complete in this genome)]
1) Acetyl-CoA + Oxaloacetate <=> Citrate. Citrate + CoA <=> Acetyl-CoA + H2O + Oxaloacetate (R00351, EC 2.3.3.1, 2.3.3.5). Catalysed by citrate synthase: B1L02_07645; 2-methylcitrate synthase: B1L02_22035.
2) Citrate <=> cis-Aconitate. Citrate <=> cis-Aconitate + H2O (R01325, EC 4.2.1.3). Catalysed by aconitate hydratase 2 / 2-methylisocitrate dehydratase: acnB (B1L02_00735); aconitate hydratase A / 2-methylisocitrate dehydratase: acnA (B1L02_01495).
3) cis-Aconitate <=> Isocitrate. Isocitrate <=> cis-Aconitate + H2O (R01900, EC 4.2.1.3). Catalysed by aconitate hydratase 2 / 2-methylisocitrate dehydratase: acnB; aconitate hydratase A / 2-methylisocitrate dehydratase: acnA.
4) Isocitrate => Glyoxylate. Isocitrate <=> Succinate + Glyoxylate (R00479, EC 4.1.3.1). Catalysed by isocitrate/methylisocitrate lyase: B1L02_20815.
5) Acetyl-CoA + Glyoxylate <=> (S)-Malate. (S)-Malate + CoA <=> Acetyl-CoA + H2O + Glyoxylate (R00472, EC 2.3.3.9). Catalysed by malate synthase: B1L02_20820.
6) (S)-Malate <=> Oxaloacetate. (S)-Malate + NAD+ <=> Oxaloacetate + NADH + H+ (R00342, EC 1.1.1.37). Catalysed by malate dehydrogenase: B1L02_03235.

[Further reactions]
  Acetyl-CoA => Acetoacetyl-CoA. 2 Acetyl-CoA <=> CoA + Acetoacetyl-CoA (R00238, EC 2.3.1.9). Catalysed by acetyl-CoA C-acetyltransferase: B1L02_09220.
  Acetoacetyl-CoA => (R)-3-Hydroxybutanoyl-CoA. (R)-3-Hydroxybutanoyl-CoA + NADP+ <=> Acetoacetyl-CoA + NADPH + H+ (R01977, EC 1.1.1.36). Catalysed by acetoacetyl-CoA reductase: B1L02_04280.
  2-Phosphoglycolate => Glycolate. 2-Phosphoglycolate + H2O <=> Glycolate + Orthophosphate (R01334, EC 3.1.3.18). Catalysed by phosphoglycolate phosphatase: B1L02_06795, gph (B1L02_15125), gph (B1L02_15525).
  Hydrogen peroxide => Oxygen. 2 Hydrogen peroxide <=> Oxygen + 2 H2O (R00009, EC 1.11.1.6). Catalysed by catalase: B1L02_07790, B1L02_12715.
  Glycine => L-Serine. 5,10-Methylenetetrahydrofolate + Glycine + H2O <=> Tetrahydrofolate + L-Serine (R00945, EC 2.1.2.1). Catalysed by glycine hydroxymethyltransferase: glyA (B1L02_03545).
  Hydroxypyruvate => D-Glycerate. D-Glycerate + NAD+ <=> Hydroxypyruvate + NADH + H+ (R01388, EC 1.1.1.29). Catalysed by glycerate dehydrogenase: B1L02_03170.
  D-Glycerate => 3-Phospho-D-glycerate. ATP + D-Glycerate <=> ADP + 3-Phospho-D-glycerate (R01514, EC 2.7.1.31). Catalysed by D-glycerate 3-kinase: B1L02_19200.
  Glycine => Ammonia. Glycine + Tetrahydrofolate + NAD+ <=> 5,10-Methylenetetrahydrofolate + Ammonia + CO2 + NADH + H+ (R01221, EC 1.4.1.27). Catalysed by glycine cleavage system P protein (glycine dehydrogenase): B1L02_13100; dihydrolipoyl dehydrogenase: lpdA (B1L02_13575), B1L02_21230; glycine cleavage system T protein (aminomethyltransferase): gcvT (B1L02_13110); glycine cleavage system H protein: gcvH (B1L02_13105).
  Glycolate <=> Glyoxylate. Glycolate + NAD+ <=> Glyoxylate + NADH + H+ (R00717, EC 1.1.1.29). Catalysed by glycerate dehydrogenase: B1L02_03170.
  L-Glutamate => L-Glutamine. ATP + L-Glutamate + Ammonia <=> ADP + Orthophosphate + L-Glutamine (R00253, EC 6.3.1.2). Catalysed by glutamine synthetase: glnA (B1L02_00775).
  Acetate => Acetyl-CoA. ATP + Acetate + CoA <=> AMP + Diphosphate + Acetyl-CoA (R00235, EC 6.2.1.1). Catalysed by acetyl-CoA synthetase: acs (B1L02_14035).
  4-Hydroxy-2-oxoglutarate <=> Pyruvate + Glyoxylate (R00470, EC 4.1.3.42). Catalysed by 2-dehydro-3-deoxyphosphogluconate aldolase / (4S)-4-hydroxy-2-oxoglutarate aldolase: B1L02_09650.
  N-Formylderivatives => Formate. 10-Formyltetrahydrofolate + H2O <=> Formate + Tetrahydrofolate (R00944, EC 3.5.1.10). Catalysed by formyltetrahydrofolate deformylase: purU (B1L02_01995).

[Other genes on the map]
  B1L02_04460: glyoxylate/hydroxypyruvate reductase

[Modules complete in this genome]
  Glyoxylate cycle (M00012)
  Glycine cleavage system (M00621)
